One subsystem of Gut microbiome atlas model msp_0550, a genome-scale metabolic model of unclassified Lachnospiraceae (metagenomic species pangenome msp_0550): 8 reactions.
The model file names no subsystems; reactions are grouped by the subsystem or pathway that their identifiers have in BiGG, VMH, KEGG or MetaCyc, so a group may be only a fragment of its pathway.

1. UDP-N-acetylmuramoyl-L-alanyl-D-glutamyl-L-lysine:alanyl-D-alanine, EC 6.3.2.10
   ATP + Ala-Ala + UDP-N-acetylmuramoyl-L-alanyl-D-glutamyl-L-lysine → ADP + Phosphate + H+ + UDP-N-acetylmuramoyl-L-alanyl-D-glutamyl-L-lysyl-D-alanyl-D-alanine  (cytosol)

2. UDP-N-acetylmuramoyl-L-alanyl-D-glutamyl-L-lysine:alanyl-D-alanine, EC 6.3.2.10
   ATP + Ala-Ala + UDP-N-acetylmuramoyl-L-alanyl-gamma-D-glutamyl-L-lysine → ADP + Phosphate + H+ + UDPMurAc(oyl-L-Ala-D-gamma-Glu-L-Lys-D-Ala-D-Ala)  (cytosol)

3. UDPMurAc(oyl-L-Ala-D-gamma-Glu-L-Lys-D-Ala-D-Ala):undecaprenyl-, EC 2.7.8.13
   Undecaprenylphosphate + UDPMurAc(oyl-L-Ala-D-gamma-Glu-L-Lys-D-Ala-D-Ala) ⇌ UMP + MurAc(oyl-L-Ala-D-gamma-Glu-L-Lys-D-Ala-D-Ala)-diphospho- undecaprenol  (cytosol)

4. UDPMurAc(oyl-L-Ala-D-gamma-Glu-L-Lys-D-Ala-D-Ala):undecaprenyl-, EC 2.7.8.13
   Undecaprenylphosphate + UDP-N-acetylmuramoyl-L-alanyl-D-glutamyl-6-carboxy-L-lysyl-D-alanyl- D-alanine ⇌ UMP + Undecaprenyl-diphospho-N-acetylmuramoyl-L-alanyl-D-glutamyl-meso-2-6-diaminopimeloyl-D-alanyl-D-alanine  (cytosol)

5. UDP-N-acetylglucosamine-N-acetylmuramyl-(pentapeptide)pyrophosphoryl-undecaprenol N-acetylglucosamine transferase, EC 2.4.1.227
   UDP-N-acetylglucosamine + Undecaprenyl-diphospho-N-acetylmuramoyl-L-alanyl-D-glutamyl-meso-2-6-diaminopimeloyl-D-alanyl-D-alanine ⇌ UDP + Undecaprenyl-diphospho-N-acetylmuramoyl--N-acetylglucosamine-L-ala-D-glu-meso-2-6-diaminopimeloyl-D-ala-D-ala  (cytosol)

6. UDP-N-acetylglucosamine-N-acetylmuramyl-(pentapeptide)pyrophosphoryl-undecaprenol N-acetylglucosamine transferase, EC 2.4.1.227
   UDP-N-acetylglucosamine + MurAc(oyl-L-Ala-D-gamma-Glu-L-Lys-D-Ala-D-Ala)-diphospho- undecaprenol ⇌ UDP + Undecaprenyl-diphospho-N-acetylmuramoyl-(N-acetylglucosamine)-L-alanyl-gamma-D-glutamyl-L-lysyl-D-alanyl-D-alanine  (cytosol)

7. Undecaprenyl-diphospho-N-acetylmuramoyl-(N-acetylglucosamine)-, EC 6.3.1.2
   ATP + NH3 + Undecaprenyl-diphospho-N-acetylmuramoyl-(N-acetylglucosamine)-L-alanyl-gamma-D-glutamyl-L-lysyl-D-alanyl-D-alanine → ADP + Phosphate + H+ + Undecaprenyl-diphospho-N-acetylmuramoyl-(N-acetylglucosamine)-L-alanyl-D-isoglutaminyl-L-lysyl-D-alanyl-D-alanine  (cytosol)

8. Undecaprenyl-diphosphate phosphohydrolase, EC 3.6.1.27
   H2O + Bactoprenyl diphosphate → Phosphate + H+ + Undecaprenylphosphate  (cytosol)

Subsystem: Peptidoglycan biosynthesis